L-lysine degradation via saccharopine pathway in Simocephalus serrulatus

Class: Amino-acid degradation. Proteins placed by automatic annotation (unreviewed entries).

Sub-pathway: glutaryl-CoA from L-lysine
Step 1 of 6: saccharopine dehydrogenase (NADP(+), L-lysine-forming) (EC 1.5.1.8); saccharopine dehydrogenase (NAD(+), L-glutamate-forming) (EC 1.5.1.9). Genes: EOG090X0141 (A0A4Y7NML9)
  L-saccharopine + NADP(+) + H2O = L-lysine + 2-oxoglutarate + NADPH + H(+) [RHEA:19373]
  L-saccharopine + NAD(+) + H2O = (S)-2-amino-6-oxohexanoate + L-glutamate + NADH + H(+) [RHEA:24520]
